Base excision repair - Alterisphingorhabdus coralli
KEGG pathway acoa03410
Organism: Alterisphingorhabdus coralli (Prokaryotes > Bacteria > Alphaproteobacteria > Alterisphingorhabdus)
Genes are placed on KEGG's reference pathway by orthology. The organism may not use every step.
Only part of this genome's gene assignments is listed here.
Class: Genetic Information Processing > Replication and repair

Genes:
- RB602_05285: DNA-3-methyladenine glycosylase 2 family protein [K01247; EC 3.2.2.21]
- ligA (RB602_07215): DNA ligase (NAD+) [K01972; EC 6.5.1.2]
- polA (RB602_05815): DNA polymerase I [K02335; EC 2.7.7.7]
- ung (RB602_13890): uracil-DNA glycosylase [K03648; EC 3.2.2.27]
- recJ (RB602_11955): single-stranded-DNA-specific exonuclease [K07462; EC 3.1.-.-]
- mutM (RB602_14415): formamidopyrimidine-DNA glycosylase [K10563; EC 3.2.2.23, 4.2.99.18]
